GDP-L-fucose biosynthesis via de novo pathway in Oreocharis arfaki

Class: Nucleotide-sugar biosynthesis. Proteins placed by automatic annotation (unreviewed entries).

Sub-pathway: GDP-L-fucose from GDP-alpha-D-mannose
Step 1 of 2: GDP-mannose 4,6-dehydratase (EC 4.2.1.47). Genes: Gmds (OREARF_R01772, A0A7K6JR02)
  GDP-alpha-D-mannose = GDP-4-dehydro-alpha-D-rhamnose + H2O [RHEA:23820]
Step 2 of 2: GDP-L-fucose synthase (EC 1.1.1.271). Genes: Tsta3 (OREARF_R14350, A0A7K6JS10)
  GDP-beta-L-fucose + NADP(+) = GDP-4-dehydro-alpha-D-rhamnose + NADPH + H(+) [RHEA:18885]
